Cytoskeleton in muscle cells - Embiotoca jacksoni (black perch)
KEGG pathway eja04820
Organism: Embiotoca jacksoni (black perch) (Eukaryotes > Animals > Fishes > other Teleostei)
Projected from a reference pathway through KEGG orthologs, so not all of it need apply to this organism.
Class: Cellular Processes > Cell motility

Genes
* ampd2b (138192938): (RefSeq) AMP deaminase 2 isoform X1 [K01490; EC 3.5.4.6]
* ampd1 (138193094): (RefSeq) AMP deaminase 1 [K01490; EC 3.5.4.6]
* 138200794: AMP deaminase 2-like isoform X1 [K01490; EC 3.5.4.6]
* ampd3b (138206336): (RefSeq) AMP deaminase 3b isoform X1 [K01490; EC 3.5.4.6]
* ampd3a (138213373): (RefSeq) AMP deaminase 3 [K01490; EC 3.5.4.6]
* atp1a3b (138194029): (RefSeq) sodium\/potassium-transporting ATPase subunit alpha-3b isoform X1 [K01539; EC 7.2.2.13]
* 138206888: sodium\/potassium-transporting ATPase subunit alpha-1 [K01539; EC 7.2.2.13]
* 138206889: sodium\/potassium-transporting ATPase subunit alpha-1 [K01539; EC 7.2.2.13]
* 138214256: sodium\/potassium-transporting ATPase subunit alpha-3-like isoform X1 [K01539; EC 7.2.2.13]
* atp1a2a (138215619): (RefSeq) sodium\/potassium-transporting ATPase subunit alpha-2 isoform X1 [K01539; EC 7.2.2.13]
* atp1b3a (138192241): sodium/potassium-transporting ATPase subunit beta [K01540]
* atp1b2b (138196532): sodium/potassium-transporting ATPase subunit beta [K01540]
* atp1b1a (138198996): sodium/potassium-transporting ATPase subunit beta [K01540]
* atp1b4 (138210973): sodium/potassium-transporting ATPase subunit beta [K01540]
* atp1b3b (138212628): sodium/potassium-transporting ATPase subunit beta [K01540]
* atp1b1b (138213916): sodium/potassium-transporting ATPase subunit beta [K01540]
* atp1b2a (138214192): sodium/potassium-transporting ATPase subunit beta [K01540]
* eno1a (138192763): (RefSeq) enolase 1a, (alpha) isoform X1 [K01689; EC 4.2.1.11]
* 138194059: gamma-enolase-like [K01689; EC 4.2.1.11]
* eno1b (138194836): (RefSeq) enolase 1b, (alpha) isoform X1 [K01689; EC 4.2.1.11]
* 138209966: gamma-enolase [K01689; EC 4.2.1.11]
* eno3 (138214145): (RefSeq) beta-enolase [K01689; EC 4.2.1.11]
* fmn2a (138195241): formin 2 [K02184]
* fmn2b (138209742): formin 2 [K02184]
* daam1a (138194640): dishevelled associated activator of morphogenesis [K04512]
* 138203437: dishevelled associated activator of morphogenesis [K04512]
* daam2 (138205164): dishevelled associated activator of morphogenesis [K04512]
* thbs3a (138194798): thrombospondin 2/3/4/5 [K04659]
* thbs2a (138195463): thrombospondin 2/3/4/5 [K04659]
* comp (138200568): thrombospondin 2/3/4/5 [K04659]
* 138204824: thrombospondin 2/3/4/5 [K04659]
* thbs4b (138210509): thrombospondin 2/3/4/5 [K04659]
* thbs4a (138215700): thrombospondin 2/3/4/5 [K04659]
* dcn (138207536): decorin [K04660]
* lama2 (138205554): laminin, alpha 1/2 [K05637]
* lama1 (138215417): laminin, alpha 1/2 [K05637]
* actb2 (138198276): actin beta/gamma 1 [K05692]
* 138208273: actin beta/gamma 1 [K05692]
* actb1 (138208716): actin beta/gamma 1 [K05692]
* 138201897: vinculin [K05700]
* 138201344: fibronectin 1 [K05717]
* fn1b (138212940): fibronectin 1 [K05717]
* 138204485: integrin beta-1-like isoform X1 [K05719]
* myl1 (138201247): myosin light chain 1 [K05738]
* 138211215: diaphanous 1 [K05740]
* diaph2 (138211021): diaphanous 2 [K05741]
* 138213419: diaphanous 3 [K05745]
* 138192102: troponin C, slow skeletal and cardiac muscles [K05865]
* tnnc1a (138193522): troponin C, slow skeletal and cardiac muscles [K05865]
* sptan1 (138210043): spectrin alpha, non-erythrocytic (fodrin) [K06114]
* sptbn5 (138200287): spectrin beta chain, non-erythrocytic 5 [K06115]
* 138205235: spectrin beta chain, non-erythrocytic 4 isoform X1 [K06115]
* col1a1b (138204762): collagen type I alpha [K06236]
* col1a2 (138214545): collagen type I alpha [K06236]
* col1a1a (138215466): collagen type I alpha [K06236]
* col4a2 (138200986): collagen type IV alpha [K06237]
* col4a1 (138200987): collagen type IV alpha [K06237]
* 138203238: collagen type IV alpha [K06237]
* 138203239: collagen type IV alpha [K06237]
* col4a6 (138212030): collagen type IV alpha [K06237]
* col4a5 (138212031): collagen type IV alpha [K06237]
* col4a4 (138212622): collagen type IV alpha [K06237]
* col4a3 (138212636): collagen type IV alpha [K06237]
* 138194816: collagen type VI alpha [K06238]
* col6a4a (138194818): collagen type VI alpha [K06238]
* 138194819: collagen type VI alpha [K06238]
* 138201287: collagen type VI alpha [K06238]
* col6a3 (138201440): collagen type VI alpha [K06238]
* col6a1 (138207350): collagen type VI alpha [K06238]
* col6a2 (138207388): collagen type VI alpha [K06238]
* agrn (138193107): agrin [K06254]
* hspg2 (138193423): basement membrane-specific heparan sulfate proteoglycan core protein [K06255]
* 138193141: dystroglycan 1 [K06265]
* dag1 (138210468): dystroglycan 1 [K06265]
* tln2b (138205796): talin [K06271]
* tln1 (138210039): talin [K06271]
* tln2a (138212804): talin [K06271]
* zyx (138194085): zyxin [K06273]
* itga1 (138210624): integrin alpha 1 [K06480]
* itga2.2 (138191861): integrin alpha 2 [K06481]
* itga3b (138202134): integrin alpha 3 [K06482]
* 138207894: integrin alpha 3 [K06482]
* itga4 (138201129): integrin alpha 4 [K06483]
* itga5 (138192936): integrin alpha 5 [K06484]
* 138210570: integrin alpha 5 [K06484]
* itga6a (138200866): integrin alpha 6 [K06485]
* itga6b (138202801): integrin alpha 6 [K06485]
* itgav (138201518): integrin alpha V [K06487]
* itgb3a (138197734): integrin beta 3 [K06493]
* 138201935: integrin beta 3 [K06493]
* itgb4 (138202291): integrin beta 4 [K06525]
* itga7 (138196480): integrin alpha 7 [K06583]
* itga8 (138194290): integrin alpha 8 [K06584]
* itga9 (138195479): integrin alpha 9 [K06585]
* itga10 (138194182): integrin alpha 10 [K06586]
* itga11b (138206644): integrin alpha 11 [K06587]
* itga11a (138208076): integrin alpha 11 [K06587]
* itgb5 (138215291): integrin beta 5 [K06588]
* itgb6 (138213331): integrin beta 6 [K06589]
* itgb8 (138214447): integrin beta 8 [K06591]
* fbn1 (138212961): fibrillin 1 [K06825]
* nid1a (138195543): nidogen (entactin) [K06826]
* nid2a (138208463): nidogen (entactin) [K06826]
* 138209270: nidogen (entactin) [K06826]
* 138202988: desmoglein 2 [K07597]
* dsc2l (138202987): desmocollin 2 [K07601]
* 138203108: vimentin [K07606]
* 138201264: desmin [K07610]
* desmb (138206925): desmin [K07610]
* lmnb2 (138199061): lamin B [K07611]
* lmnb1 (138204996): lamin B [K07611]
* lmnl3 (138212516): lamin B [K07611]
* bgnb (138193327): biglycan [K08118]
* col9a3 (138193483): collagen type IX alpha [K08131]
* col9a1b (138195452): collagen type IX alpha [K08131]
* col9a1a (138208917): collagen type IX alpha [K08131]
* col9a2 (138214481): collagen type IX alpha [K08131]
* 138214645: collagen type IX alpha [K08131]
* capn3a (138205071): (RefSeq) calpain-3 isoform X1 [K08573; EC 3.4.22.54]
* capn3b (138212969): (RefSeq) calpain-3b isoform X1 [K08573; EC 3.4.22.54]
* ank2b (138203997): ankyrin-2 [K09255]
* ank2a (138209526): ankyrin-2 [K09255]
* ank3a (138195250): ankyrin-3 [K09259]
* 138204714: ankyrin-3 [K09259]
* csrp1a (138192970): cysteine and glycine-rich protein [K09377]
* csrp1b (138197680): cysteine and glycine-rich protein [K09377]
* csrp2 (138202477): cysteine and glycine-rich protein [K09377]
* csrp3 (138208015): cysteine and glycine-rich protein [K09377]
* jupa (138192363): junction plakoglobin [K10056]
* 138214249: junction plakoglobin [K10056]
* myl2a (138203502): myosin regulatory light chain 2 [K10351]
* myl2b (138208283): myosin regulatory light chain 2 [K10351]
* myh11a (138208245): myosin-11a isoform X1 [K10352]
* 138209679: myosin-10 isoform X1 [K10352]
* capza1b (138193471): F-actin-capping protein subunit alpha [K10364]
* capza1a (138197440): F-actin-capping protein subunit alpha [K10364]
* 138206158: F-actin-capping protein subunit alpha [K10364]
* capzb (138200572): F-actin-capping protein subunit beta [K10365]
* 138196809: dystrophin [K10366]
* tmod1 (138209328): tropomodulin [K10370]
* tmod2 (138213109): tropomodulin [K10370]
* tmod4 (138213693): tropomodulin [K10370]
* tnnt1 (138198423): troponin T, slow skeletal muscle [K10372]
* 138202035: troponin T, slow skeletal muscle [K10372]
* tpm1 (138205734): tropomyosin 1 [K10373]
* 138212852: tropomyosin 1 [K10373]
* tpm2 (138210046): tropomyosin 2 [K10374]
* tpm4a (138198783): tropomyosin 4 [K10375]
* 138203157: tropomyosin 4 [K10375]
* dspa (138202991): desmoplakin [K10381]
* plecb (138194542): plectin [K10388]
* pleca (138214547): plectin [K10388]
* trim54 (138212126): tripartite motif-containing protein 54 [K10653]
* trim101 (138193611): tripartite motif-containing protein 55 [K10654]
* 138193961: tripartite motif-containing protein 55 [K10654]
* trim55b (138199252): tripartite motif-containing protein 55 [K10654]
* trim63b (138201441): (RefSeq) E3 ubiquitin-protein ligase TRIM63 [K10655; EC 2.3.2.27]
* 138210210: troponin C, skeletal muscle [K12042]
* tnnc2.2 (138210211): troponin C, skeletal muscle [K12042]
* 138206652: troponin I, fast skeletal muscle-like [K12043]
* 138206656: troponin I, fast skeletal muscle-like [K12043]
* tnnt2c (138192436): troponin T, cardiac muscle [K12045]
* tnnt2a (138193363): troponin T, cardiac muscle [K12045]
* 138197761: troponin T, cardiac muscle [K12045]
* tnnt2d (138205936): troponin T, cardiac muscle [K12045]
* 138199811: actin, alpha cardiac muscle [K12314]
* 138200076: actin, alpha cardiac muscle [K12314]
* actc1a (138205588): actin, alpha cardiac muscle [K12314]
* acta1a (138209095): actin, alpha cardiac muscle [K12314]
* acta1b (138213122): actin, alpha cardiac muscle [K12314]
* mybpc1 (138207508): myosin-binding protein C, slow-type [K12557]
* mybpc2b (138202049): myosin-binding protein C, fast-type [K12558]
* mybpc2a (138207855): myosin-binding protein C, fast-type [K12558]
* sgcd (138196171): delta-sarcoglycan [K12563]
* sgcg (138197115): gamma-sarcoglycan [K12564]
* sgca (138204763): alpha-sarcoglycan [K12565]
* sgcb (138198931): beta-sarcoglycan [K12566]
* ttn.2 (138201201): (RefSeq) titin isoform X1 [K12567; EC 2.7.11.1]
* 138201202: titin-like isoform X1 [K12567; EC 2.7.11.1]
* mybpc3 (138213335): myosin-binding protein C, cardiac-type [K12568]
* 138193528: emerin [K12569]
* emd (138210214): emerin [K12569]
* pkp2 (138202722): plakophilin 2 [K12642]
* myl13 (138203060): myosin light chain 3 [K12749]
* 138211532: myosin light chain 4 [K12750]
* 138204537: myosin regulatory light chain 5 [K12753]
* myl7 (138191444): myosin regulatory light chain 7 [K12754]
* myl9b (138203288): myosin regulatory light chain 9 [K12755]
* 138201983: fast skeletal myosin light chain 2 [K12758]
* mylpfa (138207946): fast skeletal myosin light chain 2 [K12758]
* elna (138197297): elastin [K14211]
* 138196224: four and a half LIM domains protein 1 [K14365]
* fhl1a (138211682): four and a half LIM domains protein 1 [K14365]
* fhl2a (138201033): four and a half LIM domains protein 2 [K14380]
* sdc3 (138214309): syndecan 3 [K16337]
* 138203690: syndecan 4 [K16338]
* sdc4 (138210512): syndecan 4 [K16338]
* 138199819: thrombospondin 1 [K16857]
* thbs1b (138205646): thrombospondin 1 [K16857]
* obscna (138198852): (RefSeq) obscurin isoform X1 [K17531; EC 2.7.11.1]
* obscnb (138203043): (RefSeq) obscurin isoform X1 [K17531; EC 2.7.11.1]
* neb (138201468): nebulin [K18267]
* syne1a (138203383): nesprin-1 [K19326]
* syne1b (138205005): nesprin-1 [K19326]
* sun1b (138198025): SUN domain-containing protein 1/2 [K19347]
* 138204571: SUN domain-containing protein 1/2 [K19347]
* sun2 (138209346): SUN domain-containing protein 1/2 [K19347]
* lbr (138205649): (RefSeq) delta(14)-sterol reductase LBR [K19532; EC 1.3.1.70]
* col11a1a (138199354): collagen, type XI, alpha 1a isoform X1 [K19721]
* pdlim5a (138191446): PDZ and LIM domain protein 5/6/7 [K19867]
* ldb3b (138204802): PDZ and LIM domain protein 5/6/7 [K19867]
* pdlim5b (138212225): PDZ and LIM domain protein 5/6/7 [K19867]
* 138215156: PDZ and LIM domain protein 5/6/7 [K19867]
* myot (138211013): myotilin [K19875]
* 138194518: telethonin [K19879]
* tcap (138197737): telethonin [K19879]
* actn2b (138195238): actinin alpha 2/3 [K21073]
* actn3b (138212019): actinin alpha 2/3 [K21073]
* 138215217: ankyrin repeat domain-containing protein 1 [K21433]
* syne3 (138212150): nesprin-3 [K21761]
* mypn (138195584): myopalladin [K22028]
* lmod3 (138193350): leiomodin [K22030]
* lmod1b (138196973): leiomodin [K22030]
* lmod2b (138202601): leiomodin [K22030]
* sspn (138206448): sarcospan [K22194]
* fbn3 (138198845): fibrillin 2/3 [K23342]
* pdlim2 (138191822): PDZ and LIM domain protein 1/2/3/4 [K23353]
* pdlim1 (138195597): PDZ and LIM domain protein 1/2/3/4 [K23353]
* pdlim4 (138196183): PDZ and LIM domain protein 1/2/3/4 [K23353]
* 138209312: PDZ and LIM domain protein 1/2/3/4 [K23353]
* sptbn2 (138196488): spectrin beta, non-erythrocytic 2 [K23932]
* fmnl3 (138192874): formic-like protein [K23957]
* fmnl1a (138197792): formic-like protein [K23957]
* 138201303: formic-like protein [K23957]
* fmnl1b (138204637): formic-like protein [K23957]
* fmnl2b (138207113): formic-like protein [K23957]
* inf2 (138199798): inverted formin-2 [K23958]
* 138212304: inverted formin-2 [K23958]
* snta1 (138197100): alpha-syntrophin [K24063]
* sntb1 (138194443): beta-syntrophin [K24064]
* sntb2 (138206471): beta-syntrophin [K24064]
* 138210893: synaptopodin-2 [K24066]
* fhl3a (138193710): four and a half LIM domains protein 3 [K24414]
* fhl3b (138214785): four and a half LIM domains protein 3 [K24414]
* nrap (138201938): nebulin-related-anchoring protein [K24421]
* mybpha (138193390): myosin-binding protein H [K24494]
* mybphb (138197740): myosin-binding protein H [K24494]
* myom3 (138193591): myomesin [K24495]
* myom1a (138203114): myomesin [K24495]
* myom1b (138204374): myomesin [K24495]
* myom2a (138208872): myomesin [K24495]
* myom2b (138212910): myomesin [K24495]
* 138193875: nebulette [K25865]
* dtna (138203024): dystrobrevin alpha [K26998]
* sgce (138215068): epsilon-sarcoglycan [K27061]
* 138195742: zeta-sarcoglycan-like isoform X1 [K27062]
* 138200300: xin actin-binding repeat-containing protein [K27381]
* xirp2b (138200831): xin actin-binding repeat-containing protein [K27381]
* xirp1 (138207348): xin actin-binding repeat-containing protein [K27381]
* ckmb (138205238): (RefSeq) creatine kinase, muscle b [K27382; EC 2.7.3.2]
* ckma (138207679): (RefSeq) creatine kinase, muscle a [K27382; EC 2.7.3.2]
* 138209623: creatine kinase M-type [K27382; EC 2.7.3.2]
* 138194121: transmembrane protein 43 [K27488]
